One subsystem of EMBL GEMs Legionella oakridgensis ATCC 33761 DSM 21215 ATCC 33761 DSM 21215 OR 10, a genome-scale metabolic model of Legionella oakridgensis ATCC 33761 DSM 21215 ATCC 33761 DSM 21215 OR 10: 4 reactions and 2 genes.
The model file names no subsystems; reactions are grouped by the subsystem or pathway that their identifiers have in BiGG, VMH, KEGG or MetaCyc, so a group may be only a fragment of its pathway.

1. Acyl Carrier Protein Synthase, EC 3.6.1.-
   CoA + H2O → 2 H+ + Pantetheine 4'-phosphate + Adenosine 3',5'-bisphosphate  (cytosol)
   Genes: WP_025385698.1

2. Hydroxymethylpyrimidine kinase (CTP)
   4-Amino-5-hydroxymethyl-2-methylpyrimidine + CTP → 4-Amino-2-methyl-5-phosphomethylpyrimidine + CDP + H+  (cytosol)
   Genes: WP_025385649.1

3. Hydroxymethylpyrimidine kinase (UTP)
   4-Amino-5-hydroxymethyl-2-methylpyrimidine + UTP → 4-Amino-2-methyl-5-phosphomethylpyrimidine + H+ + UDP  (cytosol)
   Genes: WP_025385649.1

4. Hydroxymethylpyrimidine kinase (GTP)
   4-Amino-5-hydroxymethyl-2-methylpyrimidine + GTP → 4-Amino-2-methyl-5-phosphomethylpyrimidine + GDP + H+  (cytosol)
   Genes: WP_025385649.1

Subsystem: Vitamins and Cofactor Biosynthesis